Biotin metabolism in Bacteroides xylanisolvens ERR2221366
Subsystem of AGORA2 Bacteroides xylanisolvens ERR2221366, a genome-scale metabolic model of Bacteroides xylanisolvens ERR2221366, version 2.01. It holds 4 reactions and 9 genes.

1. 8-amino-7-oxononanoate synthase (AOXSr), EC 2.3.1.47
   L-alanine + proton + Pimeloyl-CoA <=> 8-Amino-7-oxononanoate + Carbon dioxide + Coenzyme A  (cytosol)
   Genes: ERR2221366.contigs.RAST.CDS.377 or ERR2221366.contigs.RAST.CDS.2242

2. adenosylmethionine-8-amino-7-oxononanoate transaminase (AMAOTr), EC 2.6.1.62
   8-Amino-7-oxononanoate + S-Adenosyl-L-methionine <=> S-Adenosyl-4-methylthio-2-oxobutanoate + 7,8-Diaminononanoate  (cytosol)
   Genes: ERR2221366.contigs.RAST.CDS.2241

3. dethiobiotin synthase (DBTS), EC 6.3.3.3
   ATP + Carbon dioxide + 7,8-Diaminononanoate => ADP + Dethiobiotin + 3 proton + hydrogenphosphate  (cytosol)
   Genes: ERR2221366.contigs.RAST.CDS.2244 or ERR2221366.contigs.RAST.CDS.2245

4. biotin-carboxyl-carrier-protein:carbon-dioxide ligase (ADP-forming) (BTNCLi)
   Holocarboxylase (biotin covalent bound to Lys residue of apoC) + ATP + Bicarbonate => ADP + Carboxybiotin-carboxyl-carrier protein + proton + hydrogenphosphate  (cytosol)
   Genes: unknown gene and (ERR2221366.contigs.RAST.CDS.1764 or ERR2221366.contigs.RAST.CDS.2252) and unknown gene and (ERR2221366.contigs.RAST.CDS.2251 or ERR2221366.contigs.RAST.CDS.1763)

Genes: ERR2221366.contigs.RAST.CDS.2241, ERR2221366.contigs.RAST.CDS.377, ERR2221366.contigs.RAST.CDS.2242, ERR2221366.contigs.RAST.CDS.1764, ERR2221366.contigs.RAST.CDS.2252, ERR2221366.contigs.RAST.CDS.2251, ERR2221366.contigs.RAST.CDS.1763, ERR2221366.contigs.RAST.CDS.2244, ERR2221366.contigs.RAST.CDS.2245